Hydrogen sulfide biosynthesis in Penicillium vulpinum

Class: Sulfur metabolism. Proteins placed by automatic annotation (unreviewed entries).

Sub-pathway: sulfite from sulfate
Step 1 of 3: sulfate adenylyltransferase (EC 2.7.7.4); adenylyl-sulfate kinase (EC 2.7.1.25). Genes: MET3 (PENVUL_c006G08795, A0A1V6S771)
  sulfate + ATP + H(+) = adenosine 5'-phosphosulfate + diphosphate [RHEA:18133]
  adenosine 5'-phosphosulfate + ATP = 3'-phosphoadenylyl sulfate + ADP + H(+) [RHEA:24152]
Step 2 of 3: adenylyl-sulfate kinase (EC 2.7.1.25). Genes: PENVUL_c025G05741 (A0A1V6RV61)
  adenosine 5'-phosphosulfate + ATP = 3'-phosphoadenylyl sulfate + ADP + H(+) [RHEA:24152]
